Glycerophospholipid metabolism in Candidatus Chryseopegocella kryptomonas

Class: Membrane lipid metabolism. Proteins placed by automatic annotation (unreviewed entries).

Member: glycerol-3-phosphate dehydrogenase [NAD(P)(+)] (EC 1.1.1.94); glycerol-3-phosphate dehydrogenase (NAD(+)) (EC 1.1.1.8). Genes: gpsA (JGI23_01718, A0A0P1NZ13)
  sn-glycerol 3-phosphate + NAD(+) = dihydroxyacetone phosphate + NADH + H(+) [RHEA:11092]
  sn-glycerol 3-phosphate + NADP(+) = dihydroxyacetone phosphate + NADPH + H(+) [RHEA:11096]
